8030 (GEMsforTrophicLevels): Sulfur metabolism
Organism: Salmo salar
10 reactions and 31 genes.

reaction | equation | compartment | EC | gene rule | PMID
HMR_3861 | 3-sulfinoalanine + AKG + H+ → 3-sulfinylpyruvic acid + glutamate | cytosol | 2.6.1.1 | ENSSSAG00000001028 or LOC106564367 or ENSSSAG00000008959 or got1 | -
HMR_3851 | 3-sulfinylpyruvic acid + H2O → H+ + pyruvate + sulfite | cytosol | - | - | -
HMR_3866 | 3-sulfinylpyruvic acid + H2O → H+ + pyruvate + sulfite | mitochondria | - | - | -
HMR_3915: Histamine N-Methyltransferase | SAM + THF → 5-methyl-THF + SAH | cytosol | 2.1.1.8 | hnmt or ENSSSAG00000071043 | -
HMR_4187 | H2O + PAPS → adenylyl sulfate + Pi | cytosol | 3.1.3.7 | ENSSSAG00000051395 or ENSSSAG00000073192 or LOC106571633 or LOC106608184 | 10224133
HMR_4188 | 2 H+ + 4 NADPH + PAPS → activated sulphur + 3 H2O + 4 NADP+ + PAP | cytosol | - | - | -
HMR_4084 | H2O + PAP → AMP + Pi | cytosol | 3.1.3.7 | ENSSSAG00000051395 or ENSSSAG00000073192 or LOC106571633 or LOC106608184 | 10224133
HMR_4701: S-Adenosyl-L-Methionine:Sarcosine N-Methyltransferase | dimethylglycine + H+ + SAH → SAM + sarcosine | cytosol | 1.5.8.4 | sardh or ENSSSAG00000076180 or dmgdh | -
HMR_4840 | H2O + H2S2O3 → 2 H+ + H2S + sulfate | cytosol | 1.1.1.50 | ENSSSAG00000004893 or dkga or zgc:56622 or ENSSSAG00000038391 or ENSSSAG00000043161 or ENSSSAG00000076756 | -
HMR_4842 | SAM → activated methyl group + SAH | cytosol | 1.2.1.5 | LOC106601716 or LOC106562593 or ENSSSAG00000004389 or ENSSSAG00000005745 or ENSSSAG00000009172 or ENSSSAG00000010792 or ENSSSAG00000020099 or LOC106596374 or ENSSSAG00000040077 or aldh3a2b or aldh3a2 or aldh3b4 | -

Genes: ENSSSAG00000001028, LOC106564367, ENSSSAG00000008959, got1, hnmt, ENSSSAG00000071043, ENSSSAG00000051395, ENSSSAG00000073192, LOC106571633, LOC106608184, sardh, ENSSSAG00000076180, dmgdh, ENSSSAG00000004893, dkga, zgc:56622, ENSSSAG00000038391, ENSSSAG00000043161, ENSSSAG00000076756, LOC106601716, LOC106562593, ENSSSAG00000004389, ENSSSAG00000005745, ENSSSAG00000009172, ENSSSAG00000010792, ENSSSAG00000020099, LOC106596374, ENSSSAG00000040077, aldh3a2b, aldh3a2, aldh3b4